Organism: Homo sapiens

Components:
ATG2A (Autophagy-related protein 2 homolog A, UniProt Q2TAZ0)
ATG2B (Autophagy-related protein 2 homolog B, UniProt Q96BY7)
UBTD1 (Ubiquitin domain-containing protein 1, UniProt Q9HAC8)
WDR45 (WD repeat domain phosphoinositide-interacting protein 4, UniProt Q9Y484)

hu.MAP: huMAP3_14989.1
Evidence: machine learning method evidence used in automatic assertion (ECO:0008004)

Complex: Predicted complex ATG2A-ATG2B-UBTD1-WDR45
Complex Portal accession: CPX-18761